STATs

Organism: Mus musculus

Subunits:
Signal transducer and activator of transcription 3 (Stat3, UniProt B7ZC17). Signal transducer and transcription activator that mediates cellular responses to interleukins, KITLG/SCF, LEP and other growth factors. Once activated, recruits coactivators, such as NCOA1 or MED1, to the promoter region of the target gene. May mediate cellular responses to activated FGFR1, FGFR2, FGFR3 and FGFR4. Binds to the interleukin-6 (IL-6)-responsive elements identified in the promoters of various acute-phase protein genes. Activated by IL31 through IL31RA. Acts as a regulator of inflammatory response by regulating differentiation of naive CD4(+) T-cells into T-helper Th17 or regulatory T-cells (Treg): deacetylation and oxidation of lysine residues by LOXL3, leads to disrupt STAT3 dimerization and inhibit its transcription activity (By similarity). Involved in cell cycle regulation by inducing the expression of key genes for the progression from G1 to S phase, such as CCND1 (By similarity). Mediates the effects of LEP on melanocortin production, body energy homeostasis and lactation (PubMed:12594516). May play an apoptotic role by transctivating BIRC5 expression under LEP activation (PubMed:16825198). Cytoplasmic STAT3 represses macroautophagy by inhibiting EIF2AK2/PKR activity (By similarity). Plays a crucial role in basal beta cell functions, such as regulation of insulin secretion (PubMed:20215569). Plays an important role in host defense in methicillin-resistant S.aureus lung infection by regulating the expression of the antimicrobial lectin REG3G (PubMed:23401489).
Signal transducer and activator of transcription 1 (Stat1, UniProt P42225). Signal transducer and transcription activator that mediates cellular responses to interferons (IFNs), cytokine KITLG/SCF and other cytokines and other growth factors. Following type I IFN (IFN-alpha and IFN-beta) binding to cell surface receptors, signaling via protein kinases leads to activation of Jak kinases (TYK2 and JAK1) and to tyrosine phosphorylation of STAT1 and STAT2. The phosphorylated STATs dimerize and associate with ISGF3G/IRF-9 to form a complex termed ISGF3 transcription factor, that enters the nucleus. ISGF3 binds to the IFN stimulated response element (ISRE) to activate the transcription of IFN-stimulated genes (ISG), which drive the cell in an antiviral state. In response to type II IFN (IFN-gamma), STAT1 is tyrosine- and serine-phosphorylated. It then forms a homodimer termed IFN-gamma-activated factor (GAF), migrates into the nucleus and binds to the IFN gamma activated sequence (GAS) to drive the expression of the target genes, inducing a cellular antiviral state. Becomes activated in response to KITLG/SCF and KIT signaling. May mediate cellular responses to activated FGFR1, FGFR2, FGFR3 and FGFR4.
Signal transducer and activator of transcription 2 (Stat2, UniProt Q64250). Signal transducer and activator of transcription that mediates signaling by type I IFNs (IFN-alpha and IFN-beta). Following type I IFN binding to cell surface receptors, Jak kinases (TYK2 and JAK1) are activated, leading to tyrosine phosphorylation of STAT1 and STAT2. The phosphorylated STATs dimerize, associate with IRF9/ISGF3G to form a complex termed ISGF3 transcription factor, that enters the nucleus. ISGF3 binds to the IFN stimulated response element (ISRE) to activate the transcription of interferon stimulated genes, which drive the cell in an antiviral state. Acts as a regulator of mitochondrial fission by modulating the phosphorylation of DNM1L at 'Ser-616' and 'Ser-637' which activate and inactivate the GTPase activity of DNM1L respectively.
Signal transducer and transcription activator 6 (Stat6, UniProt Q8R2F1). Carries out a dual function: signal transduction and activation of transcription. Involved in IL4/interleukin-4- and IL3/interleukin-3-mediated signaling.

Regulation:
Signal transducer and activator of transcription 3 activates (+) STATs